Organism: Saccharopolyspora phatthalungensis. Proteins placed by automatic annotation (unreviewed entries).

Sub-pathway: (R)-pantoate from 3-methyl-2-oxobutanoate
Step 1 of 2: 3-methyl-2-oxobutanoate hydroxymethyltransferase (EC 2.1.2.11). Genes: panB (BJ970_003702, A0A840QBZ7)
  (6R)-5,10-methylene-5,6,7,8-tetrahydrofolate + 3-methyl-2-oxobutanoate + H2O = 2-dehydropantoate + (6S)-5,6,7,8-tetrahydrofolate [RHEA:11824]
Step 2 of 2: 2-dehydropantoate 2-reductase (EC 1.1.1.169). Genes: BJ970_003882 (A0A840QCK0)
  (R)-pantoate + NADP(+) = 2-dehydropantoate + NADPH + H(+) [RHEA:16233]

Sub-pathway: beta-alanine from L-aspartate
Step 1 of 1: aspartate 1-decarboxylase (EC 4.1.1.11). Genes: panD (BJ970_001484, A0A840Q1X3)
  L-aspartate + H(+) = beta-alanine + CO2 [RHEA:19497]

Sub-pathway: (R)-pantothenate from (R)-pantoate and beta-alanine
Step 1 of 1: pantoate--beta-alanine ligase (AMP-forming) (EC 6.3.2.1). Genes: panC (BJ970_001485, A0A840Q2X9)
  (R)-pantoate + beta-alanine + ATP = (R)-pantothenate + AMP + diphosphate + H(+) [RHEA:10912]

Pathway: (R)-pantothenate biosynthesis (cofactor biosynthesis) in Saccharopolyspora phatthalungensis.
